Organism: Rhynchosporium graminicola. Proteins placed by automatic annotation (unreviewed entries).

Sub-pathway: pyridoxal 5'-phosphate from pyridoxine 5'-phosphate
Step 1 of 1: pyridoxal 5'-phosphate synthase (EC 1.4.3.5). Genes: RCO7_07787 (A0A1E1K550)
  pyridoxine 5'-phosphate + O2 = pyridoxal 5'-phosphate + H2O2 [RHEA:15149]
  pyridoxamine 5'-phosphate + O2 + H2O = pyridoxal 5'-phosphate + H2O2 + NH4(+) [RHEA:15817]

Pathway: pyridoxal 5'-phosphate salvage (cofactor metabolism) in Rhynchosporium graminicola.
